MapMan bin: Lipid metabolism > galactolipid and sulfolipid biosynthesis
Species: Ceratophyllum demersum
Database: MapMan bin assignment (PLAZA 5.0)
Identifier: 5.3
Parent bin: Lipid metabolism
Child terms with annotated genes: Lipid metabolism > galactolipid and sulfolipid biosynthesis > phosphatidate phosphatase (5); Lipid metabolism > galactolipid and sulfolipid biosynthesis > monogalactosyldiacylglycerol synthase (MGD) (3); Lipid metabolism > galactolipid and sulfolipid biosynthesis > digalactosyldiacylglycerol synthase (DGD) (3); Lipid metabolism > galactolipid and sulfolipid biosynthesis > galactolipid galactosyltransferase (SFR2) (1); Lipid metabolism > galactolipid and sulfolipid biosynthesis > plastidial UDP-glucose pyrophosphorylase (2); Lipid metabolism > galactolipid and sulfolipid biosynthesis > UDP-sulfoquinovose synthase (3); Lipid metabolism > galactolipid and sulfolipid biosynthesis > UDP-sulfoquinovose:DAG sulfoquinovosyltransferase (1)

Lipid metabolism > galactolipid and sulfolipid biosynthesis > phosphatidate phosphatase (5):
CDE02G2595, CDE09G0214, CDE09G1168, CDE10G0095, CDE10G0277

Lipid metabolism > galactolipid and sulfolipid biosynthesis > monogalactosyldiacylglycerol synthase (MGD) (3):
- CDE02G1465
- CDE05G2890
- CDE02G0424

Lipid metabolism > galactolipid and sulfolipid biosynthesis > digalactosyldiacylglycerol synthase (DGD) (3):
CDE04G3456 CDE08G1621 CDE06G1521

Lipid metabolism > galactolipid and sulfolipid biosynthesis > galactolipid galactosyltransferase (SFR2) (1):
CDE11G0356

Lipid metabolism > galactolipid and sulfolipid biosynthesis > plastidial UDP-glucose pyrophosphorylase (2):
- CDE04G2646
- CDE04G2743

Lipid metabolism > galactolipid and sulfolipid biosynthesis > UDP-sulfoquinovose synthase (3):
CDE04G0209 CDE04G3367 CDE02G3162

Lipid metabolism > galactolipid and sulfolipid biosynthesis > UDP-sulfoquinovose:DAG sulfoquinovosyltransferase (1):
- CDE02G3708
